N-acetylneuraminate degradation in Hungatella hathewayi WAL-18680

Class: Amino-sugar metabolism. Proteins placed by automatic annotation (unreviewed entries).

Sub-pathway: D-fructose 6-phosphate from N-acetylneuraminate
Step 3 of 5: N-acylglucosamine-6-phosphate 2-epimerase (EC 5.1.3.9). Genes: nanE (HMPREF9473_04264, G5IL86)
  an N-acyl-D-glucosamine 6-phosphate = an N-acyl-D-mannosamine 6-phosphate [RHEA:23932]
Step 5 of 5: glucosamine-6-phosphate deaminase (EC 3.5.99.6). Genes: nagB (HMPREF9473_05061, G5INI3)
  alpha-D-glucosamine 6-phosphate + H2O = beta-D-fructose 6-phosphate + NH4(+) [RHEA:12172]
